LPS core biosynthesis in Anaerosporomusa subterranea

Class: Bacterial outer membrane biogenesis. Proteins placed by automatic annotation (unreviewed entries).

Member: lipid IVA 3-deoxy-D-manno-octulosonic acid transferase (EC 2.4.99.12). Genes: AXX12_08070 (A0A154BRD6)
  lipid IVA (E. coli) + CMP-3-deoxy-beta-D-manno-octulosonate = alpha-Kdo-(2->6)-lipid IVA (E. coli) + CMP + H(+) [RHEA:28066]
